Protein modification > targeting peptide maturation > endomembrane system > site-2 protease (S2P)
Chenopodium quinoa, MapMan bin assignment (PLAZA 5.0)

Identifier: 18.11.1.3
Parent bin: Protein modification > targeting peptide maturation > endomembrane system

Genes assigned to this bin (2):
- AUR62028614
- AUR62032339
